Hexose metabolism in Equus caballus

Class: Carbohydrate metabolism. Proteins placed by automatic annotation (unreviewed entries).

Member: hexokinase (EC 2.7.1.1); glucokinase (EC 2.7.1.2). Genes: Q95MA6
  D-glucose + ATP = D-glucose 6-phosphate + ADP + H(+) [RHEA:17825]
  a D-hexose + ATP = a D-hexose 6-phosphate + ADP + H(+) [RHEA:22740]
Member: hexokinase (EC 2.7.1.1); glucokinase (EC 2.7.1.2). Genes: HKDC1 (F6PXA5), HK2 (F6VT11), HK3 (F6Z3G9), HK1 (F7BA85)
  D-glucose + ATP = D-glucose 6-phosphate + ADP + H(+) [RHEA:17825]
  a D-hexose + ATP = a D-hexose 6-phosphate + ADP + H(+) [RHEA:22740]
  D-fructose + ATP = D-fructose 6-phosphate + ADP + H(+) [RHEA:16125]
Member: hexokinase (EC 2.7.1.1); glucokinase (EC 2.7.1.2). Genes: ENSECAG00000022171.4 (F6ZCD6), MYL7 (A0A3Q2HYA4)
  D-glucose + ATP = D-glucose 6-phosphate + ADP + H(+) [RHEA:17825]
  a D-hexose + ATP = a D-hexose 6-phosphate + ADP + H(+) [RHEA:22740]
  D-fructose + ATP = D-fructose 6-phosphate + ADP + H(+) [RHEA:16125]
  D-mannose + ATP = D-mannose 6-phosphate + ADP + H(+) [RHEA:11028]
Other members. Genes: HK3 (A0A3Q2HQY3)
